Pathway: Other glycan degradation - Corynebacterium pseudotuberculosis Ft_2193/67
KEGG pathway cpsf00511
Organism: Corynebacterium pseudotuberculosis Ft_2193/67 (Prokaryotes > Bacteria > Actinomycetota > Corynebacterium)
Derived from the reference map by orthology, which does not show that the pathway is active here.
Class: Metabolism > Glycan biosynthesis and metabolism

Genes:
CPTC_00270: Sialidase [K01186; EC 3.2.1.18]
